EMBL GEMs Geobacillus thermodenitrificans NG80 2: Glyoxylate and dicarboxylate metabolism
Organism: Geobacillus thermodenitrificans NG80 2
3 reactions and 7 genes.
The model file names no subsystems; reactions are grouped by the subsystem or pathway that their identifiers have in BiGG, VMH, KEGG or MetaCyc, so a group may be only a fragment of its pathway.

reaction | equation | compartment | EC | gene rule | PMID
Glycolate oxidase | Glycolate + O2 -> Glyoxylate + Hydrogen peroxide | cytosol | 1.1.3.15 | glcD or (WP_008879332.1 and WP_011887303.1 and WP_011887304.1) | -
Glyoxylate oxidase | Glyoxylate + H2O + NAD+ -> 2 H+ + NADH + Oxalate | cytosol | - | WP_011887585.1 or WP_011888257.1 | -
Glycine oxidase | Glycine + H2O + O2 -> Glyoxylate + Hydrogen peroxide + Ammonium | cytosol | 1.4.3.19, 1.4.3.3 | WP_011886847.1 | -